Ckmt1
Organism: Rattus norvegicus (translated from human by orthology)
Identifier: P25809
Protein name: Creatine kinase U-type, mitochondrial

Regulation collected from pathway and interaction resources:
Phosphorylation at Tyr154 by Abl1 [PhosphoSite, SIGNOR; PMID 30174304]